Nucleotide metabolism > deoxynucleotides > salvage pathway
Brassica napus, MapMan bin assignment (PLAZA 5.0)

Identifier: 6.3.2
Parent bin: Nucleotide metabolism > deoxynucleotides
Child terms with annotated genes: Nucleotide metabolism > deoxynucleotides > salvage pathway > thymidine kinase (TK1) (7); Nucleotide metabolism > deoxynucleotides > salvage pathway > multisubstrate deoxyribonucleoside kinase (TK2) (7); Nucleotide metabolism > deoxynucleotides > salvage pathway > thymidylate kinase (3); Nucleotide metabolism > deoxynucleotides > salvage pathway > nucleoside diphosphate kinase (13)

Nucleotide metabolism > deoxynucleotides > salvage pathway > thymidine kinase (TK1) (7):
A03p35430, A03p46440, A05p40420, C03p43060, C05p59500, C07p11050, C07p44460

Nucleotide metabolism > deoxynucleotides > salvage pathway > multisubstrate deoxyribonucleoside kinase (TK2) (7):
- A02p17640
- A02p29920
- A07p30440
- A07p38210
- C02p29320
- C06p46140
- C08p27770

Nucleotide metabolism > deoxynucleotides > salvage pathway > thymidylate kinase (3):
C05p26950, C09p51820, A10p16650

Nucleotide metabolism > deoxynucleotides > salvage pathway > nucleoside diphosphate kinase (13):
A01p15210, A02p26430, A06p29990, A08p00390, A09p08210, A09p21430, A09p28210, C01p19140, C02p42010, C03p63310, C03p93000, C09p09280, C09p27250
